coenzyme A biosynthesis I (prokaryotic) in Hypericibacter adhaerens
Subsystem of Hypericibacter-adhaerens (paromita98/RECONSTRUCTION-OF-GENOME-SCALE-METABOLIC-MODEL), a genome-scale metabolic model of Hypericibacter adhaerens. It holds 5 reactions and 3 genes.

reaction | equation | compartment | EC | gene rule | PMID
(R)-4'-Phosphopantothenate:L-cysteine ligase | CTP + L-Cysteine + 4-phosphopantothenate => PPi + 2 H+ + CMP + (R)-4'-Phosphopantothenoyl-L-cysteine | cytosol | 6.3.2.5 | NZ_CP042582_1_5858967_5857780 | -
N-[(R)-4'-Phosphopantothenoyl]-L-cysteine carboxy-lyase | H+ + (R)-4'-Phosphopantothenoyl-L-cysteine => CO2 + Phosphopantetheine | cytosol | 4.1.1.36 | NZ_CP042582_1_5858967_5857780 | -
ATP:pantetheine-4'-phosphate adenylyltransferase | ATP + Phosphopantetheine <=> PPi + Dephospho-CoA | cytosol | 2.7.7.3 | NZ_CP042582_1_2386362_2386853 | -
ATP:dephospho-CoA 3'-phosphotransferase | ATP + Dephospho-CoA => H+ + ADP + CoA | cytosol | 2.7.1.24 | NZ_CP042582_1_5589965_5589381 | -
(R)-4'-Phosphopantothenate:L-cysteine ligase | ATP + L-Cysteine + 4-phosphopantothenate => PPi + 2 H+ + AMP + (R)-4'-Phosphopantothenoyl-L-cysteine | cytosol | 6.3.2.5 | NZ_CP042582_1_5858967_5857780 | -

Genes: NZ_CP042582_1_5589965_5589381, NZ_CP042582_1_2386362_2386853, NZ_CP042582_1_5858967_5857780